CTP biosynthesis via de novo pathway in Lysinibacillus sphaericus

Class: Pyrimidine metabolism. Proteins placed by automatic annotation (unreviewed entries).

Sub-pathway: UDP from UMP (UMPK route)
Step 1 of 1: UMP kinase (EC 2.7.4.22). Genes: pyrH (FC756_05025, A0A4U2ZBJ3)
  UMP + ATP = UDP + ADP [RHEA:24400]

Sub-pathway: CTP from UDP
Step 2 of 2: CTP synthase (glutamine hydrolyzing) (EC 6.3.4.2). Genes: pyrG (FC756_16655, A0A4U2YV13)
  UTP + L-glutamine + ATP + H2O = CTP + L-glutamate + ADP + phosphate + 2 H(+) [RHEA:26426]
  L-glutamine + H2O = L-glutamate + NH4(+) [RHEA:15889]
  UTP + NH4(+) + ATP = CTP + ADP + phosphate + 2 H(+) [RHEA:16597]
